Clusters of the STRING functional association network
Organism: Gallus gallus
Each line gives the genes, then the name.

PREPL, PRKCH, SLC38A6, ARHGAP28, PLEKHJ1, CAMKMT, EML3, ARSJ, CARD10, CACUL1 -> Mixed, incl. PH domain containing protein Boi1/Boi2-like, and Calcium-independent protein kinase C activity
SLC38A6, ARHGAP28, ARSJ, CARD10, CACUL1 -> Mixed, incl. Glutamine transport, and CARD domain binding
HSF2BP, KATNAL1, PCMT1, RNF13, TMEM183A, PPP1R14C -> Mixed, incl. tRNA methyltransferase complex GCD14 subunit, and Katanin complex
YIPF5, SLC31A2, FAM117A, SLC35B1, IER3IP1, LOC100857622 -> Mixed, incl. Ctr copper transporter family, and UDP-glucose transmembrane transport
ST14, C6H10orf107, TM9SF2L, SPINT1, TACSTD2, ST13P5, GLG1, DPP7, SELE, FAM234B, DENND2B -> Mostly uncharacterized, incl. MANSC domain, and Nonaspanin (TM9SF)
ST14, SPINT1, TACSTD2, ST13P5, DPP7, DENND2B -> Mixed, incl. MANSC domain, and Serine carboxypeptidase S28
C6H10orf107, TM9SF2L, GLG1, SELE, FAM234B -> Mixed, incl. Nonaspanin (TM9SF), and Flagellar C1a complex subunit C1a-32
EEF2KMT, EEF1AKNMT, RAB43, PIK3AP1, TSR3, SNX21, METTL21A, FAM173A, CZH5ORF63, ETFBKMT, METTL18, PUM2, USP6NL, HS1BP3, METTL22, ATPSCKMT, LMF1, ENSGALP00000065624, HNRNPUL1, LRMP, PXK, ENSGALP00000068982, KIN, HDHD5, LDAH, PPDPF -> Mixed, incl. Lysine methyltransferase, and Protein methylation
EEF2KMT, EEF1AKNMT, RAB43, PIK3AP1, TSR3, METTL21A, FAM173A, ETFBKMT, METTL18, USP6NL, METTL22, ATPSCKMT, LMF1, ENSGALP00000065624, HNRNPUL1, LRMP, KIN, HDHD5 -> Mixed, incl. Lysine methyltransferase, and Protein methylation
RAB43, PIK3AP1, TSR3, FAM173A, ETFBKMT, USP6NL, LMF1, ENSGALP00000065624, HNRNPUL1, LRMP, HDHD5 -> Mostly uncharacterized, incl. Lipase maturation factor, and Dof, BCAP, and BANK (DBB) motif
TSR3, FAM173A, ETFBKMT, LMF1, ENSGALP00000065624 -> Mixed, incl. Lipase maturation factor, and Negative regulation of fatty acid beta-oxidation
SRRL, HYKK, DMGDH, MTHFR, GRHPR, FTCD, MTHFS, CTBPL, THNSL1, HAO1, MTR, MTHFD2L, MTHFD1, GCAT, MTHFD1L, ALDH1L2, PPAT, PHYKPL, PSAT1, TDH, AGXT, GLDC, DHFR, LOC101747660, PIPOX, MTFMT, PSPH, GART-B, SHMT1, FPGS, GCSH, GNMT, GART, ENSGALP00000053038, MTRR, SARDH, MTHFD2, DAO, TYMS, ATIC, CTBP1, ENSGALP00000068655, ENSGALP00000068833, GLYCTK, AGXT2, CTBP2-2, ENSGALP00000070900, ENSGALP00000071758, PAICS, ENSGALP00000072814 -> One carbon pool by folate, and Glycine, serine and threonine metabolism
EEF2KMT, EEF1AKNMT, METTL21A, METTL18, METTL22, ATPSCKMT, KIN -> Protein methylation, and Peptidyl-histidine methylation
SRRL, DMGDH, MTHFR, GRHPR, FTCD, MTHFS, HAO1, MTR, MTHFD2L, MTHFD1, GCAT, MTHFD1L, ALDH1L2, PPAT, TDH, AGXT, GLDC, DHFR, LOC101747660, PIPOX, MTFMT, GART-B, SHMT1, FPGS, GCSH, GNMT, GART, ENSGALP00000053038, MTRR, SARDH, MTHFD2, DAO, TYMS, ATIC, ENSGALP00000068655, ENSGALP00000068833, GLYCTK, AGXT2, ENSGALP00000070900, ENSGALP00000071758, PAICS, ENSGALP00000072814 -> One carbon pool by folate, and Glycine, serine and threonine metabolism
SNX21, PUM2, HS1BP3, PXK, LDAH -> Mixed, incl. PX domain, and Lipid droplet
MTHFR, FTCD, MTHFS, MTR, MTHFD2L, MTHFD1, MTHFD1L, ALDH1L2, PPAT, GLDC, DHFR, MTFMT, GART-B, SHMT1, FPGS, GCSH, GART, ENSGALP00000053038, MTRR, MTHFD2, TYMS, ATIC, ENSGALP00000068655, ENSGALP00000068833, ENSGALP00000070900, ENSGALP00000071758, PAICS, ENSGALP00000072814 -> One carbon pool by folate, and De novo IMP biosynthetic process
MTHFR, FTCD, MTHFS, MTR, MTHFD2L, MTHFD1, MTHFD1L, ALDH1L2, GLDC, DHFR, MTFMT, GART-B, SHMT1, FPGS, GCSH, GART, ENSGALP00000053038, MTRR, MTHFD2, TYMS, ENSGALP00000068833, ENSGALP00000071758 -> One carbon pool by folate, and Glycine cleavage complex
C1QTNF12, C2CD4A, TSHZ3, STEAP2, TSPAN8, GLIS3, HTR1A, RFX6, KLF11, HS6ST3, FEV, SCRT2, SLC30A8, DDX41, TMEM52, NIM1K, CAMK1D, SLC12A9, ENSGALP00000051940, TRIM58, TMEM127, SAMD11, SLC25A11, FAM83C, CCDC3, TP53INP1, NKX6-1, CLSTN2, FAM151BL, CDKAL1, POC1A, CDC123, SPEG, GDAP2, RBMS1, ENSGALP00000066750, GPATCH4, PCP4L1, CXXC4, NXPH4, CASZ1, ENSGALP00000073372, SYTL4 -> Mostly uncharacterized, incl. Uncharacterized conserved protein (DUF2181), and Pancreatic A cell differentiation
C1QTNF12, C2CD4A, TSPAN8, RFX6, KLF11, FEV, SLC30A8, CAMK1D, TMEM127, SAMD11, SLC25A11, FAM83C, CCDC3, TP53INP1, NKX6-1, FAM151BL, CDKAL1, POC1A, CDC123, SPEG, RBMS1, CXXC4, CASZ1, ENSGALP00000073372, SYTL4 -> Mostly uncharacterized, incl. Uncharacterized conserved protein (DUF2181), and Pancreatic A cell differentiation
C1QTNF12, C2CD4A, TSPAN8, RFX6, KLF11, FEV, SLC30A8, CAMK1D, TMEM127, SLC25A11, CCDC3, NKX6-1, CDKAL1, POC1A, CDC123, RBMS1, SYTL4 -> Mostly uncharacterized, incl. Pancreatic A cell differentiation, and TRAM domain
TSPAN8, SLC30A8, TMEM127, SLC25A11, NKX6-1, CDKAL1, POC1A, RBMS1 -> Mixed, incl. TRAM domain, and Sequestering of zinc ion
C1QTNF12, C2CD4A, RFX6, FEV, SYTL4 -> Mixed, incl. Regulation of plasma membrane repair, and Pancreatic A cell differentiation
FTCD, MTHFS, MTHFD2L, MTHFD1, MTHFD1L, MTFMT, GART-B, SHMT1, GART, MTHFD2 -> One carbon pool by folate
SAMD11, FAM83C, TP53INP1, FAM151BL, CASZ1, ENSGALP00000073372 -> Mixed, incl. Uncharacterized conserved protein (DUF2181), and DOR family
TSHZ3, STEAP2, GLIS3, HTR1A, HS6ST3, SCRT2, DDX41, TMEM52, NIM1K, SLC12A9, ENSGALP00000051940, TRIM58, CLSTN2, GDAP2, ENSGALP00000066750, GPATCH4, PCP4L1, NXPH4 -> Mixed, incl. Heparan sulfate 6-O-sulfotransferase activity, and Regulation of innate immune responses to cytosolic DNA
STEAP2, GLIS3, HS6ST3, DDX41, TMEM52, SLC12A9, ENSGALP00000051940, TRIM58, CLSTN2, GPATCH4, NXPH4 -> Mixed, incl. Heparan sulfate 6-O-sulfotransferase activity, and Regulation of innate immune responses to cytosolic DNA
STEAP2, GLIS3, TMEM52, GPATCH4, NXPH4 -> Mixed, incl. Transmembrane 52, and Cupric reductase activity
MTHFD2L, MTHFD1L, GART-B, SHMT1, GART -> Phosphoribosylamine-glycine ligase activity, and Methylenetetrahydrofolate dehydrogenase (NADP+) activity
GALR1L, LHFPL2, ZBTB5, NRIP3, KCNJ14L, METTL9, TMA16, TMEM192, PCDH10, ZDHHC17, GSG1, KCNH5, RNF182, ANKRD55, RORB, PCDH17, SH3BGRL2, GPRIN3, RHBDL1, CELF3, ZBTB25, CELF5, SYTL2, PHYHIPL, CLVS1, TBC1D30, PHACTR3, HMCN1, TAFA5, LAMP5, ENSGALP00000061966, SCRG1, ARHGAP12, ENSGALP00000067365, CIT, SLC39A6, RELL2, MPPED2, TMEM252, PKIB -> Mostly uncharacterized, incl. mRNA splice site selection, and G2F domain
GALR1L, LHFPL2, NRIP3, METTL9, TMA16, TMEM192, ZDHHC17, KCNH5, RNF182, RORB, SH3BGRL2, GPRIN3, ZBTB25, SYTL2, PHYHIPL, CLVS1, TBC1D30, PHACTR3, HMCN1, TAFA5, LAMP5, ENSGALP00000061966, SCRG1, ARHGAP12, CIT, MPPED2, TMEM252, PKIB -> Mostly uncharacterized, incl. G2F domain, and Nuclear receptor ROR
GALR1L, LHFPL2, NRIP3, ZDHHC17, KCNH5, RNF182, RORB, SH3BGRL2, GPRIN3, ZBTB25, TBC1D30, TAFA5, LAMP5, ENSGALP00000061966, SCRG1, ARHGAP12, CIT, MPPED2, PKIB -> Mostly uncharacterized, incl. Nuclear receptor ROR, and Domain of unknown function (DUF4682)
LHFPL2, NRIP3, KCNH5, RNF182, RORB, SH3BGRL2, GPRIN3, TBC1D30, TAFA5, LAMP5, MPPED2 -> Mostly uncharacterized, incl. Nuclear receptor ROR, and Domain of unknown function (DUF4682)
LHFPL2, NRIP3, RNF182, TBC1D30, TAFA5 -> Mixed, incl. Domain of unknown function (DUF4682), and Positive regulation of fertilization
METTL9, TMA16, TMEM192, SYTL2, PHYHIPL, PHACTR3 -> Mixed, incl. FYVE-type zinc finger, and Methyltransferase domain
ZBTB5, KCNJ14L, PCDH10, GSG1, ANKRD55, PCDH17, RHBDL1, CELF3, CELF5, ENSGALP00000067365, SLC39A6, RELL2 -> Mostly uncharacterized, incl. Peptidase S54, rhomboid domain, and Cadherin, cytoplasmic C-terminal domain
KCNJ14L, GSG1, ANKRD55, RHBDL1, CELF3, ENSGALP00000067365, RELL2 -> Mixed, incl. Peptidase S54, rhomboid domain, and Tumour necrosis factor receptor superfamily member 19
ZBTB5, PCDH10, PCDH17, CELF5, SLC39A6 -> Mixed, incl. Cadherin, cytoplasmic C-terminal domain, and Lamellipodium membrane
SCAI, WBP2, FAM81A, SHCBP1, TERB1, LMINA, LBR, SYNE3, SYNE2, CASP6, SBK2, SYNE1, LMNB1, PPEF1, NRROS, E1C5H3_CHICK, SUN2, LYPD6B, TM4SF18, GPR171, BANF1, LUZP2, TMSB15B, ADAP2, MHM2, ARHGAP15, TESMIN, GTDC1, LOC101751416, LOC428505, BT2A1L, LRRC46, LOC100859551, REEP5, ENSGALP00000064257, RP11-385D13.1, LRMPL, IRX6, LOC107055859, SUN1, ENSGALP00000065778, RALY, LOC770839, ENSGALP00000066082, LOC107050990, ENSGALP00000068375, ENSGALP00000068509, ENSGALP00000068595, ENSGALP00000068920, LMNA-2, LOC415787, LOC107050955, ENSGALP00000070307, RAPH1, LMNA, LOC776146, ENSGALP00000072469, ENSGALP00000072494, SPAG4, ENSGALP00000073463 -> Mixed, incl. Nuclear membrane protein complex, and Nuclear pore localization
SCAI, SHCBP1, TERB1, LMINA, LBR, SYNE3, SYNE2, CASP6, SYNE1, LMNB1, PPEF1, E1C5H3_CHICK, SUN2, TM4SF18, BANF1, TMSB15B, TESMIN, LOC101751416, LOC428505, LRRC46, ENSGALP00000064257, LRMPL, IRX6, LOC107055859, SUN1, ENSGALP00000065778, LOC770839, ENSGALP00000066082, LOC107050990, ENSGALP00000068375, ENSGALP00000068509, ENSGALP00000068595, ENSGALP00000068920, LMNA-2, LOC415787, LOC107050955, ENSGALP00000070307, RAPH1, LMNA, LOC776146, ENSGALP00000072469, ENSGALP00000072494, SPAG4, ENSGALP00000073463 -> Mixed, incl. Nuclear membrane protein complex, and Nuclear pore localization
SCAI, SHCBP1, TERB1, LMINA, LBR, SYNE3, SYNE2, CASP6, SYNE1, LMNB1, E1C5H3_CHICK, SUN2, BANF1, TESMIN, LOC101751416, LOC428505, LRRC46, ENSGALP00000064257, LRMPL, LOC107055859, SUN1, LOC770839, ENSGALP00000066082, ENSGALP00000068595, ENSGALP00000068920, LMNA-2, LOC415787, LMNA, LOC776146, ENSGALP00000072469, ENSGALP00000072494, SPAG4, ENSGALP00000073463 -> Mixed, incl. Nuclear membrane protein complex, and Nuclear pore localization
